Glycogen biosynthesis in Rhodopirellula maiorica SM1

Class: Glycan biosynthesis. Proteins placed by automatic annotation (unreviewed entries).

Member: starch synthase (EC 2.4.1.21). Genes: glgA (RMSM_07424, M5RNV9)
  [(1->4)-alpha-D-glucosyl](n) + ADP-alpha-D-glucose = [(1->4)-alpha-D-glucosyl](n+1) + ADP + H(+) [RHEA:18189]
Other members. Genes: glgB (RMSM_01665, M5RQ10), glgB (RMSM_01369, M5RQX0)
